DTTP biosynthesis in Corynebacterium tuberculostearicum

Class: Pyrimidine metabolism. Proteins placed by automatic annotation (unreviewed entries).

Member: thymidylate synthase (EC 2.1.1.45). Genes: thyA (JDP02_08295, A0A8I1HYA7)
  dUMP + (6R)-5,10-methylene-5,6,7,8-tetrahydrofolate = 7,8-dihydrofolate + dTMP [RHEA:12104]
Member: thymidylate synthase (FAD) (EC 2.1.1.148). Genes: thyX (JDP02_03850, A0A8I1HR64)
  dUMP + (6R)-5,10-methylene-5,6,7,8-tetrahydrofolate + NADPH + H(+) = dTMP + (6S)-5,6,7,8-tetrahydrofolate + NADP(+) [RHEA:29043]
